Cellular respiration > oxidative phosphorylation > cytochrome c reductase complex > peptidase component MPP heterodimer > subunit alpha
Oryza sativa ssp. japonica, MapMan bin assignment (PLAZA 5.0)

Identifier: 2.4.3.3.1
Parent bin: Cellular respiration > oxidative phosphorylation > cytochrome c reductase complex > peptidase component MPP heterodimer

Genes assigned to this bin (4):
- LOC4327300 (mitochondrial-processing peptidase subunit alpha)
- LOC4324473 (mitochondrial-processing peptidase subunit alpha)
- LOC4327198 (mitochondrial-processing peptidase subunit alpha)
- LOC4339368 (mitochondrial-processing peptidase subunit alpha)
